Organism: Rhodococcus rhodnii LMG 5362. Proteins placed by automatic annotation (unreviewed entries).

Member: thymidylate synthase (EC 2.1.1.45). Genes: thyA (Rrhod_0859, R7WR56)
  dUMP + (6R)-5,10-methylene-5,6,7,8-tetrahydrofolate = 7,8-dihydrofolate + dTMP [RHEA:12104]
Member: thymidylate synthase (FAD) (EC 2.1.1.148). Genes: thyX (Rrhod_1546, R7WSN2)
  dUMP + (6R)-5,10-methylene-5,6,7,8-tetrahydrofolate + NADPH + H(+) = dTMP + (6S)-5,6,7,8-tetrahydrofolate + NADP(+) [RHEA:29043]

Pathway: dTTP biosynthesis (pyrimidine metabolism) in Rhodococcus rhodnii LMG 5362.
